Organism: Stutzerimonas zhaodongensis. Proteins placed by automatic annotation (unreviewed entries).

Sub-pathway: D-glyceraldehyde 3-phosphate and glycerone phosphate from D-glucose
Step 2 of 4: glucose-6-phosphate isomerase (EC 5.3.1.9). Genes: pgi (EA797_12770, A0A3M2HX14)
  alpha-D-glucose 6-phosphate = beta-D-fructose 6-phosphate [RHEA:11816]
Step 4 of 4: fructose-bisphosphate aldolase (EC 4.1.2.13). Genes: fba (EA797_02020, A0A3M2HVV6)
  beta-D-fructose 1,6-bisphosphate = D-glyceraldehyde 3-phosphate + dihydroxyacetone phosphate [RHEA:14729]

Sub-pathway: D-glyceraldehyde 3-phosphate from glycerone phosphate
Step 1 of 1: triose-phosphate isomerase (EC 5.3.1.1). Genes: tpiA (EA797_12860, A0A3M2HMW1)
  D-glyceraldehyde 3-phosphate = dihydroxyacetone phosphate [RHEA:18585]

Sub-pathway: pyruvate from D-glyceraldehyde 3-phosphate
Step 2 of 5: phosphoglycerate kinase (EC 2.7.2.3). Genes: pgk (EA797_02005, A0A3M2HP94)
  (2R)-3-phosphoglycerate + ATP = (2R)-3-phospho-glyceroyl phosphate + ADP [RHEA:14801]
Step 3 of 5: phosphoglycerate mutase (2,3-diphosphoglycerate-dependent) (EC 5.4.2.11); phosphoglycerate mutase (2,3-diphosphoglycerate-independent) (EC 5.4.2.12). Genes: gpmI (EA797_01160, A0A3M2HVE8)
  (2R)-2-phosphoglycerate = (2R)-3-phosphoglycerate [RHEA:15901]
Step 4 of 5: phosphopyruvate hydratase (EC 4.2.1.11). Genes: eno (EA797_11055, A0A3M2HQ63)
  (2R)-2-phosphoglycerate = phosphoenolpyruvate + H2O [RHEA:10164]
Step 5 of 5: pyruvate kinase (EC 2.7.1.40). Genes: pyk (EA797_11745, A0A3M2HKC1), pyk (EA797_12385, A0A3M2HWU9)
  pyruvate + ATP = phosphoenolpyruvate + ADP + H(+) [RHEA:18157]

Not placed at a step:
Other members. Genes: EA797_21045 (A0A3M2HGN2)

Pathway: glycolysis (carbohydrate degradation) in Stutzerimonas zhaodongensis.
